Organism: Candidatus Protofrankia datiscae Dg1, genome GCF_000177615.2 (Actinomycetota); 6 of 9 orthologous groups of one pathway present.

- NadB, Aspartate oxidase (COG0029; EC 1.4.3.16): FSYMDG_RS21590 (WP_013875493.1, 595 aa)
  L-aspartate + O2 = iminosuccinate + H2O2
- NadA, Quinolinate synthase (COG0379; EC 2.5.1.72): FSYMDG_RS15780 (WP_013874400.1, 414 aa)
  iminosuccinate + dihydroxyacetone phosphate = quinolinate + phosphate + 2 H2O + H(+)
- NadC, Nicotinate-nucleotide pyrophosphorylase (COG0157; EC 2.4.2.19): FSYMDG_RS21595 (WP_165001464.1, 417 aa)
  nicotinate beta-D-ribonucleotide + CO2 + diphosphate = quinolinate + 5-phospho-alpha-D-ribose 1-diphosphate + 2 H(+)
- PncB, Nicotinate phosphoribosyltransferase (COG1488; EC 6.3.4.21): FSYMDG_RS06025 (WP_013872702.1, 491 aa)
  5-phospho-alpha-D-ribose 1-diphosphate + nicotinate + ATP + H2O = nicotinate beta-D-ribonucleotide + ADP + phosphate + diphosphate
- NadE, NAD+ synthase (COG0171; EC 6.3.1.5): FSYMDG_RS15965 (WP_013874436.1, 616 aa)
  deamido-NAD(+) + NH4(+) + ATP = AMP + diphosphate + NAD(+) + H(+)
- PncC, Nicotinamide mononucleotide deamidase (COG1546; EC 3.5.1.42): FSYMDG_RS17830 (WP_013874778.1, 431 aa)
  beta-nicotinamide D-ribonucleotide + H2O = nicotinate beta-D-ribonucleotide + NH4(+)
Not found in this genome: NadD (COG1057), NadR (COG1056), NadR3 (COG3172)

Pathway or system: NAD biosynthesis.
